Quinolate metabolism in Nicator chloris

Class: Secondary metabolite metabolism. Proteins placed by automatic annotation (unreviewed entries).

Member: aminocarboxymuconate-semialdehyde decarboxylase (EC 4.1.1.45). Genes: Acmsd (NICCHL_R02367, A0A852HZK2)
  (2Z,4Z)-2-amino-3-carboxymuconate 6-semialdehyde + H(+) = 2-aminomuconate 6-semialdehyde + CO2 [RHEA:16557]
